Other types of O-glycan biosynthesis - Geomonas oryzisoli
KEGG pathway ger00514
Organism: Geomonas oryzisoli (Prokaryotes > Bacteria > Thermodesulfobacteriota > Geomonas)
The steps and any description are KEGG's general ones. This genome's genes are matched to them by orthology.
Only part of this genome's gene assignments is listed here.
Class: Metabolism > Glycan biosynthesis and metabolism

O-linked glycosylation is the attachment of monosaccharides to the hydroxyl groups of amino acids, mostly serine and threonine, and is found in eukaryotes, archaea and bacteria. O-glycans exhibit diverse types of modifications where the innermost monosaccharide is N-acetylgalactosamine (map00512), mannose in mammals (map00515), and others (this map) including N-acetylglucosamine, fucose, glucose, galactose, mannose in yeast and arabinose in plants.

## Reactions
  Dolichyl phosphate D-mannose + [Protein]-L-serine <=> Dolichyl phosphate + G13027 (R07620, EC 2.4.1.109). Catalysed by dolichyl-phosphate-mannose-protein mannosyltransferase: KP004_16685.
